MapMan bin: Redox homeostasis > ascorbate-based redox regulation
Species: Glycine max
Database: MapMan bin assignment (MapMan store resource 533)
Identifier: 10.5
Parent bin: Redox homeostasis
Child terms with annotated genes: Redox homeostasis > ascorbate-based redox regulation > cytosolic ascorbate peroxidase (APX) (2); Redox homeostasis > ascorbate-based redox regulation > peroxisomal/microsomal ascorbate peroxidase (APX) (4); Redox homeostasis > ascorbate-based redox regulation > plastidial ascorbate peroxidase (APX) (2); Redox homeostasis > ascorbate-based redox regulation > monodehydroascorbate reductase (MDAR) (6); Redox homeostasis > ascorbate-based redox regulation > dehydroascorbate reductase (DHAR) (4); Redox homeostasis > ascorbate-based redox regulation > glutathione reductase (GR) (4); Redox homeostasis > ascorbate-based redox regulation > cyt-b561 electron shuttle hemoprotein (CYBASC) (11); Redox homeostasis > ascorbate-based redox regulation > ascorbate metabolism (45)

Redox homeostasis > ascorbate-based redox regulation > cytosolic ascorbate peroxidase (APX) (2):
APX2 glyma.u021900

Redox homeostasis > ascorbate-based redox regulation > peroxisomal/microsomal ascorbate peroxidase (APX) (4):
LOC100806101, LOC100170737, LOC100170727, LOC100813526

Redox homeostasis > ascorbate-based redox regulation > plastidial ascorbate peroxidase (APX) (2):
- LOC100784258 (probable L-ascorbate peroxidase 6, chloroplastic/mitochondrial)
- LOC100802238 (probable L-ascorbate peroxidase 6, chloroplastic/mitochondrial)

Redox homeostasis > ascorbate-based redox regulation > monodehydroascorbate reductase (MDAR) (6):
- glyma.05g211500
- LOC100301881 (monodehydroascorbate reductase 4, peroxisomal)
- LOC100500084 (monodehydroascorbate reductase)
- LOC100787700 (pyridine nucleotide-disulphide oxidoreductase)
- LOC100816879 (monodehydroascorbate reductase 4, peroxisomal)
- LOC100819919 (monodehydroascorbate reductase, chloroplastic-like)

Redox homeostasis > ascorbate-based redox regulation > dehydroascorbate reductase (DHAR) (4):
- DHAR1 (DHAR class glutathione S-transferase)
- DHAR2 (DHAR class glutathione S-transferase)
- DHAR3 (dehydroascorbate reductase)
- DHAR4 (DHAR class glutathione S-transferase)

Redox homeostasis > ascorbate-based redox regulation > glutathione reductase (GR) (4):
GR, LOC100783766, LOC100810005, LOC100810846

Redox homeostasis > ascorbate-based redox regulation > cyt-b561 electron shuttle hemoprotein (CYBASC) (11):
LOC100816125, LOC100785824, LOC100306179, LOC100777650, LOC100527259, glyma.13g047600, LOC100527512, LOC100787570, LOC100781811, LOC100790661, LOC100305990

Redox homeostasis > ascorbate-based redox regulation > ascorbate metabolism (45):
AO, glyma.08g138900, glyma.08g319500, glyma.20g051600, glyma.u040600, GME1, GMP1, GMP2, LOC100526948, LOC100776011, LOC100778616, LOC100780764, LOC100782221, LOC100784401, LOC100785588, LOC100787020, LOC100787286, LOC100789425, LOC100790483, LOC100790820, LOC100791439, LOC100792104, LOC100792369, LOC100792869, LOC100793515,
LOC100793618, LOC100794772, LOC100797618, LOC100799814, LOC100799849, LOC100800738, LOC100801515, LOC100805195, LOC100806498, LOC100806541, LOC100806810, LOC100808375, LOC100808812, LOC100809400, LOC100815644, LOC100817591, LOC100818016, LOC100819768, LOC102666289, PMM
